Organism: Cenchrus purpureus
Source: MapMan bin assignment (PLAZA 5.0)

Genes assigned to this bin (4):
GWHGAORA015028, GWHGAORA015044, GWHGAORA040500, GWHGAORA058085

MapMan bin: RNA processing > RNA chaperone activities > RNA chaperone (CSP)
Identifier: 16.7.1
Parent bin: RNA processing > RNA chaperone activities
